# Streptomycin biosynthesis - Shewanella piezotolerans
KEGG pathway swp00521
Organism: Shewanella piezotolerans (Prokaryotes > Bacteria > other Gammaproteobacteria > Shewanella)
Derived from the reference map by orthology, which does not show that the pathway is active here.
Class: Metabolism > Biosynthesis of other secondary metabolites

Streptomycin is an aminocyclitol-aminoglycoside antibiotic produced by Streptomyces griseus. Streptomycin consists of aminocyclitol (streptidine), 6-deoxyhexose (streptose), and N-methyl-L-glucosamine moieties, which are formed by independent biosynthetic pathways. All of the moieties are derived from D-glucose. The streptidine moiety is synthesized via myo-inositol, which is then oxidized at C-1 and transaminated to give scyllo-inosamine. After phosphorylation, the compound is transamidinated by arginine. The same procedure is repeated at the C-3 position. The streptose moiety is made from D-glucose via a dTDP-glucose pathway. The exact biosynthetic route for the N-methyl-L-glucosamine moiety is unknown, though the biosynthetic gene cluster have been proposed.

dTDP-L-Rha biosynthesis, Glc-1P => dTDP-L-Rha (module M00793, partly present)
1) D-Glucose 1-phosphate => dTDP-glucose. Reaction R02328. No gene is listed for this step.
2) dTDP-glucose => dTDP-4-oxo-6-deoxy-D-glucose. dTDP-glucose <=> dTDP-4-oxo-6-deoxy-D-glucose + H2O (R06513, EC 4.2.1.46). Catalysed by dTDP-glucose 4,6-dehydratase: swp_1598.
3) dTDP-4-oxo-6-deoxy-D-glucose <=> dTDP-4-dehydro-beta-L-rhamnose (R06514, EC 5.1.3.13). Catalysed by dTDP-4-dehydrorhamnose 3,5-epimerase: swp_1601.
4) dTDP-4-dehydro-beta-L-rhamnose => dTDP-L-rhamnose. dTDP-L-rhamnose + NADP+ <=> dTDP-4-dehydro-beta-L-rhamnose + NADPH + H+ (R02777, EC 1.1.1.133). Catalysed by dTDP-4-dehydrorhamnose reductase: swp_1621.

Further reactions
  D-Glucose 1-phosphate <=> D-Glucose 6-phosphate (R08639, EC 5.4.2.2). Catalysed by phosphoglucomutase: swp_2609.
  1D-myo-Inositol 3-phosphate => myo-Inositol. 1D-myo-Inositol 3-phosphate + H2O <=> myo-Inositol + Orthophosphate (R01187, EC 3.1.3.25). Catalysed by myo-inositol-1(or 4)-monophosphatase: swp_1690.
